# Methionine-R-sulfoxide reductase B3 (Methionine-R-sulfoxide reductase B1, SelR, UniProt Q9VGV4)

Organism: Drosophila melanogaster
EC: 1.8.4.12

## Function
Methionine-sulfoxide reductase that specifically reduces methionine (R)-sulfoxide back to methionine. While in many cases methionine oxidation is the result of random oxidation following oxidative stress, methionine oxidation is also a post-translational modification that takes place on specific residues. Acts as a regulator of actin assembly by reducing methionine (R)-sulfoxide mediated by Mical on actin thereby promoting filament repolymerization.

## Reactions catalysed
L-Methionine + oxidized thioredoxin  => Methionine sulfoxide + reduced thioredoxin